A KEGG organism pathway
Organism: Mycolicibacterium senegalense (Prokaryotes > Bacteria > Actinomycetota > Mycolicibacterium)
Genes are placed on KEGG's reference pathway by orthology. The organism may not use every step.

Reaction sequence 1 (genes listed for only part of it)
1) trans-Cinnamate => cis-3-(3-Carboxyethenyl)-3,5-cyclohexadiene-1,2-diol. trans-Cinnamate + Oxygen + NADH + H+ <=> cis-3-(3-Carboxyethenyl)-3,5-cyclohexadiene-1,2-diol + NAD+ (R06783, EC 1.14.12.19). Catalysed by 3-phenylpropionate/trans-cinnamate dioxygenase ferredoxin reductase component: K3U95_13850, K3U95_07570.
2) cis-3-(3-Carboxyethenyl)-3,5-cyclohexadiene-1,2-diol => trans-2,3-Dihydroxycinnamate. Reaction R06785. No gene is listed for this step.
3) From the substrate of step 1: trans-Cinnamate => trans-3-Hydroxycinnamate. Reaction R06781. No gene is listed for this step.
4) trans-3-Hydroxycinnamate => trans-2,3-Dihydroxycinnamate. trans-3-Hydroxycinnamate + Oxygen + NADH + H+ <=> trans-2,3-Dihydroxycinnamate + H2O + NAD+ (R06787, EC 1.14.13.127). Catalysed by 3-(3-hydroxy-phenyl)propionate hydroxylase: K3U95_09040.
5) trans-2,3-Dihydroxycinnamate => 2-Hydroxy-6-ketononatrienedioate. trans-2,3-Dihydroxycinnamate + Oxygen <=> 2-Hydroxy-6-ketononatrienedioate (R06788, EC 1.13.11.16). Catalysed by 2,3-dihydroxyphenylpropionate 1,2-dioxygenase: K3U95_09045.
6) 2-Hydroxy-6-ketononatrienedioate => 2-Hydroxy-2,4-pentadienoate. 2-Hydroxy-6-ketononatrienedioate + H2O <=> 2-Hydroxy-2,4-pentadienoate + Fumarate (R06789, EC 3.7.1.14). Catalysed by 2-hydroxy-6-oxonona-2,4-dienedioate hydrolase: K3U95_09035.
7) 2-Hydroxy-2,4-pentadienoate => 4-Hydroxy-2-oxopentanoate. 2-Hydroxy-2,4-pentadienoate + H2O <=> 4-Hydroxy-2-oxopentanoate (R02601, EC 4.2.1.80). Catalysed by 2-keto-4-pentenoate hydratase: K3U95_25170.
8) 4-Hydroxy-2-oxopentanoate => Acetaldehyde. Acetaldehyde + Pyruvate <=> 4-Hydroxy-2-oxopentanoate (R00750, EC 4.1.3.39). Catalysed by 4-hydroxy 2-oxovalerate aldolase: dmpG (K3U95_25160).
9) Acetaldehyde <=> Acetyl-CoA. Acetaldehyde + CoA + NAD+ <=> Acetyl-CoA + NADH + H+ (R00228, EC 1.2.1.10). Catalysed by acetaldehyde dehydrogenase: K3U95_25165.

Further reactions
* 2-(1,2-Epoxy-1,2-dihydrophenyl)acetyl-CoA <=> 2-Oxepin-2(3H)-ylideneacetyl-CoA (R09837, EC 5.3.3.18). Catalysed by 2-(1,2-epoxy-1,2-dihydrophenyl)acetyl-CoA isomerase: K3U95_15780, K3U95_19190.
* 3-Oxo-5,6-dehydrosuberyl-CoA => 5-Carboxy-2-pentenoyl-CoA. 3-Oxo-5,6-dehydrosuberyl-CoA + CoA <=> 5-Carboxy-2-pentenoyl-CoA + Acetyl-CoA (R09839, EC 2.3.1.223). Catalysed by 2-(1,2-epoxy-1,2-dihydrophenyl)acetyl-CoA isomerase: K3U95_15780, K3U95_19190.
* 5-Carboxy-2-pentenoyl-CoA => (3S)-3-Hydroxyadipyl-CoA. 5-Carboxy-2-pentenoyl-CoA + H2O <=> (3S)-3-Hydroxyadipyl-CoA (R06942, EC 4.2.1.17). Catalysed by enoyl-CoA hydratase: K3U95_22080, K3U95_09795, K3U95_11945, K3U95_18560.
* (3S)-3-Hydroxyadipyl-CoA => 3-Oxoadipyl-CoA. (3S)-3-Hydroxyadipyl-CoA + NAD+ <=> 3-Oxoadipyl-CoA + NADH + H+ (R06941, EC 1.1.1.157). Catalysed by 3-hydroxybutyryl-CoA dehydrogenase: K3U95_00695, K3U95_04510.
* 3-(2,3-Dihydroxyphenyl)propanoate => 2-Hydroxy-6-oxonona-2,4-diene-1,9-dioate. 3-(2,3-Dihydroxyphenyl)propanoate + Oxygen <=> 2-Hydroxy-6-oxonona-2,4-diene-1,9-dioate (R04376, EC 1.13.11.16). Catalysed by 2,3-dihydroxyphenylpropionate 1,2-dioxygenase: K3U95_09045.
* 2-Hydroxy-6-oxonona-2,4-diene-1,9-dioate => Succinate + 2-Hydroxy-2,4-pentadienoate. 2-Hydroxy-2,4-pentadienoate + Succinate <=> 2-Hydroxy-6-oxonona-2,4-diene-1,9-dioate + H2O (R02603, EC 3.7.1.14). Catalysed by 2-hydroxy-6-oxonona-2,4-dienedioate hydrolase: K3U95_09035.
* 3-(3-Hydroxyphenyl)propanoic acid => 3-(2,3-Dihydroxyphenyl)propanoate. 3-(3-Hydroxyphenyl)propanoic acid + Oxygen + NADH + H+ <=> 3-(2,3-Dihydroxyphenyl)propanoate + H2O + NAD+ (R06786, EC 1.14.13.127). Catalysed by 3-(3-hydroxy-phenyl)propionate hydroxylase: K3U95_09040.
* Phenylpropanoate => cis-3-(Carboxy-ethyl)-3,5-cyclo-hexadiene-1,2-diol. Phenylpropanoate + Oxygen + NADH + H+ <=> cis-3-(Carboxy-ethyl)-3,5-cyclo-hexadiene-1,2-diol + NAD+ (R06782, EC 1.14.12.19). Catalysed by 3-phenylpropionate/trans-cinnamate dioxygenase ferredoxin reductase component: K3U95_13850, K3U95_07570.
* Phenylpyruvate <=> L-Phenylalanine. L-Phenylalanine + 2-Oxoglutarate <=> Phenylpyruvate + L-Glutamate (R00694, EC 2.6.1.9). Catalysed by histidinol-phosphate aminotransferase: K3U95_12320, cobC (K3U95_15840), hisC (K3U95_27295), K3U95_06540.
* D-Phenylalanine => Phenylpyruvate. D-Phenylalanine + H2O + Quinone <=> Phenylpyruvate + Ammonia + Hydroquinone (R01374, EC 1.4.5.1). Catalysed by D-amino-acid dehydrogenase: K3U95_27005.
* 2-Phenylacetamide => Phenylacetic acid. 2-Phenylacetamide + H2O <=> Phenylacetic acid + Ammonia (R02540, EC 3.5.1.4). Catalysed by amidase: K3U95_13485, K3U95_16525, K3U95_17900, K3U95_01895, K3U95_06630.
* L-Phenylalanine => 2-Phenylacetamide. L-Phenylalanine + Oxygen <=> 2-Phenylacetamide + CO2 (R00698, EC 1.11.1.21). Catalysed by catalase-peroxidase: katG (K3U95_13205), katG (K3U95_27455).
* Phenethylamine <=> Phenylacetaldehyde. Phenethylamine + Oxygen + H2O <=> Phenylacetaldehyde + Ammonia + Hydrogen peroxide (R02613, EC 1.4.3.21, 1.4.3.4). Catalysed by monoamine oxidase: K3U95_13005, K3U95_14325, K3U95_19890; primary-amine oxidase: K3U95_14850, K3U95_17875.
* Phenylethyl alcohol <=> Phenylacetaldehyde. Phenylethyl alcohol + NAD+ <=> Phenylacetaldehyde + NADH + H+ (R02611, EC 1.1.1.90). Catalysed by aryl-alcohol dehydrogenase: K3U95_19900.

This pathway is Phenylalanine metabolism - Mycolicibacterium senegalense.
KEGG pathway msen00360
Class: Metabolism > Amino acid metabolism

Modules complete in this genome
* Trans-cinnamate degradation, trans-cinnamate => acetyl-CoA (M00545)
